Organism: Solanum tuberosum
Source: MapMan bin assignment (Mercator4 v7, UniTato)

Component *(PIG-M) (1):
Soltu.DM.02G023220

Stabilizing component *(PIG-X) (1):
Soltu.DM.08G022370

MapMan bin: Protein modification > lipidation > glycophosphatidylinositol (GPI) anchor addition > GPI pre-assembly > mannosyltransferase-I complex
Identifier: 18.3.1.1.3
Parent bin: Protein modification > lipidation > glycophosphatidylinositol (GPI) anchor addition > GPI pre-assembly
Child terms with annotated genes: Protein modification > lipidation > glycophosphatidylinositol (GPI) anchor addition > GPI pre-assembly > mannosyltransferase-I complex > alpha-1,4-mannosyltransferase component *(PIG-M) (1); Protein modification > lipidation > glycophosphatidylinositol (GPI) anchor addition > GPI pre-assembly > mannosyltransferase-I complex > stabilizing component *(PIG-X) (1)
